Propanoyl-CoA degradation in Litoreibacter janthinus

Class: Metabolic intermediate metabolism. Proteins placed by automatic annotation (unreviewed entries).

Sub-pathway: succinyl-CoA from propanoyl-CoA
Step 1 of 3: propionyl-CoA carboxylase (EC 6.4.1.3). Genes: SAMN04488002_3146 (A0A1I6HLS6)
  propanoyl-CoA + hydrogencarbonate + ATP = (S)-methylmalonyl-CoA + ADP + phosphate + H(+) [RHEA:23720]
